Pathway: Butanoate metabolism - Pocillopora damicornis (lace coral)
KEGG pathway pdam00650
Organism: Pocillopora damicornis (lace coral) (Eukaryotes > Animals > other Eumetazoa > Cnidarians)
Projected from a reference pathway through KEGG orthologs, so not all of it need apply to this organism.
Class: Metabolism > Carbohydrate metabolism

Ketone body biosynthesis, acetyl-CoA => acetoacetate/3-hydroxybutyrate/acetone (module M00088, partly present)
Step 1: Acetyl-CoA <=> Acetoacetyl-CoA. 2 Acetyl-CoA <=> CoA + Acetoacetyl-CoA (R00238, EC 2.3.1.9). Catalysed by acetyl-CoA C-acetyltransferase: 113678796, 113671983.
Step 2: Acetoacetyl-CoA + Acetyl-CoA => (S)-3-Hydroxy-3-methylglutaryl-CoA. (S)-3-Hydroxy-3-methylglutaryl-CoA + CoA <=> Acetyl-CoA + H2O + Acetoacetyl-CoA (R01978, EC 2.3.3.10). Catalysed by hydroxymethylglutaryl-CoA synthase: 113668931.
Step 3: (S)-3-Hydroxy-3-methylglutaryl-CoA => Acetoacetate + Acetyl-CoA. (S)-3-Hydroxy-3-methylglutaryl-CoA <=> Acetyl-CoA + Acetoacetate (R01360, EC 4.1.3.4). Catalysed by hydroxymethylglutaryl-CoA lyase: 113674342.
Step 4: Acetoacetate <=> (R)-3-Hydroxybutanoate. Reaction R01361. No gene is listed for this step.
Step 5: From the product of step 3: Acetoacetate => Acetone. Reaction R01366. No gene is listed for this step.

GABA (gamma-Aminobutyrate) shunt (module M00027, partly present)
Step 1: L-Glutamate => 4-Aminobutanoate. Reaction R00261. No gene is listed for this step.
Step 2: 4-Aminobutanoate <=> Succinate semialdehyde. 4-Aminobutanoate + 2-Oxoglutarate <=> Succinate semialdehyde + L-Glutamate (R01648, EC 2.6.1.19). Catalysed by 4-aminobutyrate aminotransferase / (S)-3-amino-2-methylpropionate transaminase: 113679884.
Step 3: Succinate semialdehyde => Succinate. Succinate semialdehyde + NAD+ + H2O <=> Succinate + NADH + H+ (R00713, EC 1.2.1.24). Catalysed by succinate-semialdehyde dehydrogenase: 113685607.

Further reactions
* Acetoacetate <=> Acetoacetyl-CoA. Succinyl-CoA + Acetoacetate <=> Succinate + Acetoacetyl-CoA (R00410, EC 2.8.3.5). Catalysed by 3-oxoacid CoA-transferase: 113684195.
* Acetoacetate => Acetoacetyl-CoA. ATP + Acetoacetate + CoA <=> AMP + Diphosphate + Acetoacetyl-CoA (R01357, EC 6.2.1.16). Catalysed by acetoacetyl-CoA synthetase: 113681047, 113683272.
* Butanoyl-CoA => Crotonoyl-CoA. Butanoyl-CoA + FAD <=> FADH2 + Crotonoyl-CoA (R01175, EC 1.3.8.1). Catalysed by butyryl-CoA dehydrogenase: 113665142.
* Butanoic acid => Butanoyl-CoA. ATP + Butanoic acid + CoA <=> AMP + Diphosphate + Butanoyl-CoA (R01176, EC 6.2.1.2). Catalysed by medium-chain acyl-CoA synthetase: 113665316, 113683955.
* Crotonoyl-CoA <=> (S)-3-Hydroxybutanoyl-CoA. (S)-3-Hydroxybutanoyl-CoA <=> Crotonoyl-CoA + H2O (R03026, EC 4.2.1.17). Catalysed by enoyl-CoA hydratase: 113678566; enoyl-CoA hydratase / long-chain 3-hydroxyacyl-CoA dehydrogenase: 113673361.
* (S)-3-Hydroxybutanoyl-CoA <=> Acetoacetyl-CoA. (S)-3-Hydroxybutanoyl-CoA + NAD+ <=> Acetoacetyl-CoA + NADH + H+ (R01975, EC 1.1.1.35). Catalysed by 3-hydroxyacyl-CoA dehydrogenase: 113677957.
* 2-Oxoglutarate => 2-Hydroxyglutarate. 2-Hydroxyglutarate + FAD <=> 2-Oxoglutarate + FADH2 (R03534, EC 1.1.99.2). Catalysed by 2-hydroxyglutarate dehydrogenase: 113676926.
